Ubiquinone and other terpenoid-quinone biosynthesis - Bartonella grahamii
KEGG pathway bgr00130
Organism: Bartonella grahamii (Prokaryotes > Bacteria > Alphaproteobacteria > Bartonella)
Genes are placed on KEGG's reference pathway by orthology. The organism may not use every step.
Class: Metabolism > Metabolism of cofactors and vitamins

[Ubiquinone biosynthesis, prokaryotes, chorismate (+ polyprenyl-PP) => ubiquinol (module M00117, partly present)]
(1) Chorismate <=> 4-Hydroxybenzoate. 4-Hydroxybenzoate + Pyruvate <=> Chorismate (R01302, EC 4.1.3.40). Catalysed by chorismate lyase: ubiC (Bgr_14280).
(2) 4-Hydroxybenzoate + all-trans-Polyprenyl diphosphate => 4-Hydroxy-3-polyprenylbenzoate. all-trans-Polyprenyl diphosphate + 4-Hydroxybenzoate <=> 4-Hydroxy-3-polyprenylbenzoate + Diphosphate (R05000, EC 2.5.1.39). Catalysed by 4-hydroxybenzoate polyprenyltransferase: ubiA (Bgr_04600).
(3) 4-Hydroxy-3-polyprenylbenzoate => 2-Polyprenylphenol. Reaction R04985. No gene is listed for this step.
(4) 2-Polyprenylphenol => 2-Polyprenyl-6-hydroxyphenol. Reaction R08768. No gene is listed for this step.
(5) 2-Polyprenyl-6-hydroxyphenol => 2-Polyprenyl-6-methoxyphenol. 2-Polyprenyl-6-hydroxyphenol + S-Adenosyl-L-methionine <=> 2-Polyprenyl-6-methoxyphenol + S-Adenosyl-L-homocysteine (R08769, EC 2.1.1.222). Catalysed by 2-polyprenyl-6-hydroxyphenyl methylase / 3-demethylubiquinone-9 3-methyltransferase: ubiG (Bgr_04340).
(6) 2-Polyprenyl-6-methoxyphenol => 2-Methoxy-6-all-trans-polyprenyl-1,4-benzoquinol. 2-Polyprenyl-6-methoxyphenol + Oxygen <=> 2-Methoxy-6-all-trans-polyprenyl-1,4-benzoquinol + H2O (R12658, EC 1.14.13.-). Catalysed by 2-octaprenyl-6-methoxyphenol hydroxylase: ubiH (Bgr_10740), Bgr_19040.
(7) 2-Methoxy-6-all-trans-polyprenyl-1,4-benzoquinol => 5-Methoxy-2-methyl-3-(all-trans-polyprenyl)benzene-1,4-diol. S-Adenosyl-L-methionine + 2-Methoxy-6-all-trans-polyprenyl-1,4-benzoquinol <=> S-Adenosyl-L-homocysteine + 5-Methoxy-2-methyl-3-(all-trans-polyprenyl)benzene-1,4-diol (R09737, EC 2.1.1.201). Catalysed by demethylmenaquinone methyltransferase / 2-methoxy-6-polyprenyl-1,4-benzoquinol methylase: ubiE (Bgr_00370).
(8) 5-Methoxy-2-methyl-3-(all-trans-polyprenyl)benzene-1,4-diol => 3-Demethylubiquinol. Reaction R12067. No gene is listed for this step.
(9) 3-Demethylubiquinol => Ubiquinol. S-Adenosyl-L-methionine + 3-Demethylubiquinol <=> S-Adenosyl-L-homocysteine + Ubiquinol (R12657, EC 2.1.1.64). Catalysed by 2-polyprenyl-6-hydroxyphenyl methylase / 3-demethylubiquinone-9 3-methyltransferase: ubiG.

[Further reactions]
* Demethylmenaquinol => Menaquinol. Demethylmenaquinol + S-Adenosyl-L-methionine <=> Menaquinol + S-Adenosyl-L-homocysteine (R09736, EC 2.1.1.163). Catalysed by demethylmenaquinone methyltransferase / 2-methoxy-6-polyprenyl-1,4-benzoquinol methylase: ubiE.
* 2-Polyprenyl-6-methoxyphenol + Oxygen <=> 2-Polyprenyl-6-methoxy-1,4-benzoquinone + H2O (R08773, EC 1.14.13.-). Catalysed by 2-octaprenyl-6-methoxyphenol hydroxylase: ubiH, Bgr_19040.
* 2-Polyprenyl-6-methoxy-1,4-benzoquinone + S-Adenosyl-L-methionine <=> 2-Polyprenyl-3-methyl-6-methoxy-1,4-benzoquinone + S-Adenosyl-L-homocysteine (R08774). Catalysed by demethylmenaquinone methyltransferase / 2-methoxy-6-polyprenyl-1,4-benzoquinol methylase: ubiE.
